MapMan bin: Protein biosynthesis > organelle machinery > plastidial ribosome > large ribosomal subunit proteome > component psRPL22
Species: Lotus japonicus
Database: MapMan bin assignment (PLAZA 5.0)
Identifier: 17.7.2.1.20
Parent bin: Protein biosynthesis > organelle machinery > plastidial ribosome > large ribosomal subunit proteome

Genes assigned to this bin (2):
- Lj1g0008959
- Lj2g0018876
